Organism: Nothoprocta pentlandii. Proteins placed by automatic annotation (unreviewed entries).

Other members. Genes: Pisd (NOTPEN_R02837, A0A7K6ZK29), Pcyt2 (NOTPEN_R06238, A0A7K7A773)

Pathway: phosphatidylethanolamine biosynthesis (phospholipid metabolism) in Nothoprocta pentlandii.
